A KEGG organism pathway
Organism: Variovorax boronicumulans (Prokaryotes > Bacteria > Betaproteobacteria > Variovorax)
The steps and any description are KEGG's general ones. This genome's genes are matched to them by orthology.

Reaction sequence 1
Step 1: Acetyl-CoA + Oxaloacetate <=> Citrate. Citrate + CoA <=> Acetyl-CoA + H2O + Oxaloacetate (R00351, EC 2.3.3.1, 2.3.3.5). Catalysed by citrate synthase: gltA (CKY39_25625), CKY39_26300; 2-methylcitrate synthase: CKY39_08430.
Step 2: Citrate <=> cis-Aconitate. Citrate <=> cis-Aconitate + H2O (R01325, EC 4.2.1.3). Catalysed by aconitate hydratase 2 / 2-methylisocitrate dehydratase: CKY39_25570; aconitate hydratase A / 2-methylisocitrate dehydratase: acnA (CKY39_25520).
Step 3: cis-Aconitate <=> Isocitrate. Isocitrate <=> cis-Aconitate + H2O (R01900, EC 4.2.1.3). Catalysed by aconitate hydratase 2 / 2-methylisocitrate dehydratase: CKY39_25570; aconitate hydratase A / 2-methylisocitrate dehydratase: acnA.
Step 4: Isocitrate => Glyoxylate. Isocitrate <=> Succinate + Glyoxylate (R00479, EC 4.1.3.1). Catalysed by isocitrate/methylisocitrate lyase: CKY39_22345.
Step 5: Acetyl-CoA + Glyoxylate <=> (S)-Malate. (S)-Malate + CoA <=> Acetyl-CoA + H2O + Glyoxylate (R00472, EC 2.3.3.9). Catalysed by malate synthase: CKY39_02620.
Step 6: (S)-Malate <=> Oxaloacetate. (S)-Malate + NAD+ <=> Oxaloacetate + NADH + H+ (R00342, EC 1.1.1.37). Catalysed by malate dehydrogenase: CKY39_25590.

Reaction sequence 2 (genes listed for only part of it)
Step 1: Propanoyl-CoA => (S)-Methylmalonyl-CoA. ATP + Propanoyl-CoA + HCO3- <=> ADP + Orthophosphate + (S)-Methylmalonyl-CoA (R01859, EC 6.4.1.3). Catalysed by propionyl-CoA carboxylase alpha subunit: accC (CKY39_20440); propionyl-CoA carboxylase beta subunit: CKY39_20445; acetyl-CoA/propionyl-CoA/long-chain acyl-CoA carboxylase, biotin carboxylase, biotin carboxyl carrier protein: CKY39_31705.
Step 2: (S)-Methylmalonyl-CoA => (R)-Methylmalonyl-CoA. Reaction R02765. No gene is listed for this step.
Step 3: (R)-Methylmalonyl-CoA <=> Succinyl-CoA (R00833, EC 5.4.99.2). Catalysed by methylmalonyl-CoA mutase: CKY39_20460.

Further reactions
* Acetyl-CoA => Acetoacetyl-CoA. 2 Acetyl-CoA <=> CoA + Acetoacetyl-CoA (R00238, EC 2.3.1.9). Catalysed by acetyl-CoA C-acetyltransferase: CKY39_10235, CKY39_12810, CKY39_21110, CKY39_28805, CKY39_28860, CKY39_29390.
* Acetoacetyl-CoA => (R)-3-Hydroxybutanoyl-CoA. (R)-3-Hydroxybutanoyl-CoA + NADP+ <=> Acetoacetyl-CoA + NADPH + H+ (R01977, EC 1.1.1.36). Catalysed by acetoacetyl-CoA reductase: CKY39_10240, CKY39_21055.
* (R)-3-Hydroxybutanoyl-CoA => Crotonoyl-CoA. (R)-3-Hydroxybutanoyl-CoA <=> Crotonoyl-CoA + H2O (R03027, EC 4.2.1.55). Catalysed by 3-hydroxybutyryl-CoA dehydratase: CKY39_10715.
* 2-Phosphoglycolate => Glycolate. 2-Phosphoglycolate + H2O <=> Glycolate + Orthophosphate (R01334, EC 3.1.3.18). Catalysed by phosphoglycolate phosphatase: CKY39_03125, CKY39_25875.
* Glycolate + Oxygen <=> Glyoxylate + Hydrogen peroxide (R00475, EC 1.1.3.15). Catalysed by glycolate dehydrogenase FAD-linked subunit: CKY39_01355; glycolate dehydrogenase FAD-binding subunit: CKY39_01360; glycolate dehydrogenase iron-sulfur subunit: CKY39_01365.
* Glyoxylate + L-Glutamate => 2-Oxoglutarate + Glycine. Glycine + 2-Oxoglutarate <=> Glyoxylate + L-Glutamate (R00372, EC 2.6.1.44, 2.6.1.-). Catalysed by alanine-glyoxylate transaminase / serine-glyoxylate transaminase / serine-pyruvate transaminase: CKY39_17355, CKY39_18080; 2-aminoadipate transaminase: CKY39_15940.
* Glyoxylate => Glycine. L-Alanine + Glyoxylate <=> Pyruvate + Glycine (R00369, EC 2.6.1.44, 2.6.1.-). Catalysed by alanine-glyoxylate transaminase / serine-glyoxylate transaminase / serine-pyruvate transaminase: CKY39_17355, CKY39_18080; 2-aminoadipate transaminase: CKY39_15940.
* Glycine => L-Serine. 5,10-Methylenetetrahydrofolate + Glycine + H2O <=> Tetrahydrofolate + L-Serine (R00945, EC 2.1.2.1). Catalysed by glycine hydroxymethyltransferase: CKY39_04650, glyA (CKY39_15170).
* L-Serine + Glyoxylate <=> Hydroxypyruvate + Glycine (R00588, EC 2.6.1.45). Catalysed by alanine-glyoxylate transaminase / serine-glyoxylate transaminase / serine-pyruvate transaminase: CKY39_17355, CKY39_18080.
* Hydroxypyruvate => D-Glycerate. D-Glycerate + NAD+ <=> Hydroxypyruvate + NADH + H+ (R01388, EC 1.1.1.81). Catalysed by glyoxylate/hydroxypyruvate/2-ketogluconate reductase: CKY39_12040; glyoxylate/hydroxypyruvate reductase: CKY39_22060.
* Hydroxypyruvate => D-Glycerate. D-Glycerate + NADP+ <=> Hydroxypyruvate + NADPH + H+ (R01392, EC 1.1.1.79, 1.1.1.81). Catalysed by glyoxylate/hydroxypyruvate/2-ketogluconate reductase: CKY39_12040; glyoxylate/hydroxypyruvate reductase: CKY39_22060.
* Glycine => Ammonia. Glycine + Tetrahydrofolate + NAD+ <=> 5,10-Methylenetetrahydrofolate + Ammonia + CO2 + NADH + H+ (R01221, EC 1.4.1.27). Catalysed by glycine cleavage system P protein (glycine dehydrogenase): CKY39_13995; dihydrolipoyl dehydrogenase: lpdA (CKY39_10200), lpdA (CKY39_20130), lpdA (CKY39_20180); glycine cleavage system T protein (aminomethyltransferase): gcvT (CKY39_14005); glycine cleavage system H protein: gcvH (CKY39_14000).
* Glyoxylate => 2-Hydroxy-3-oxopropanoate. 2 Glyoxylate <=> 2-Hydroxy-3-oxopropanoate + CO2 (R00013, EC 4.1.1.47). Catalysed by tartronate-semialdehyde synthase: gcl (CKY39_24730).
* Formate <=> CO2. Formate + NAD+ <=> H+ + CO2 + NADH (R00519, EC 1.17.1.9). Catalysed by formate dehydrogenase iron-sulfur subunit: CKY39_11125; formate dehydrogenase subunit gamma: CKY39_11115.
* Glycolate <=> Glyoxylate. Glycolate + NADP+ <=> Glyoxylate + NADPH + H+ (R00465, EC 1.1.1.79). Catalysed by glyoxylate/hydroxypyruvate/2-ketogluconate reductase: CKY39_12040; glyoxylate/hydroxypyruvate reductase: CKY39_22060.
* Glycolate => Glyoxylate. Glycolate + Acceptor <=> Glyoxylate + Reduced acceptor (R00476, EC 1.1.99.14). Catalysed by glycolate dehydrogenase FAD-linked subunit: CKY39_01355; glycolate dehydrogenase FAD-binding subunit: CKY39_01360; glycolate dehydrogenase iron-sulfur subunit: CKY39_01365.
* L-Glutamate => L-Glutamine. ATP + L-Glutamate + Ammonia <=> ADP + Orthophosphate + L-Glutamine (R00253, EC 6.3.1.2). Catalysed by glutamine synthetase: CKY39_00890, glnA (CKY39_11060).
* Hydroxypyruvate <=> 2-Hydroxy-3-oxopropanoate (R01394, EC 5.3.1.22). Catalysed by hydroxypyruvate isomerase: hyi (CKY39_24735).
* D-Glycerate <=> 2-Hydroxy-3-oxopropanoate. D-Glycerate + NAD+ <=> 2-Hydroxy-3-oxopropanoate + NADH + H+ (R01745, EC 1.1.1.60). Catalysed by 2-hydroxy-3-oxopropionate reductase: CKY39_24740.
* D-Glycerate <=> 2-Hydroxy-3-oxopropanoate. D-Glycerate + NADP+ <=> 2-Hydroxy-3-oxopropanoate + NADPH + H+ (R01747, EC 1.1.1.60). Catalysed by 2-hydroxy-3-oxopropionate reductase: CKY39_24740.
* Acetate => Acetyl-CoA. ATP + Acetate + CoA <=> AMP + Diphosphate + Acetyl-CoA (R00235, EC 6.2.1.1). Catalysed by acetyl-CoA synthetase: acs (CKY39_15680).
* 4-Hydroxy-2-oxoglutarate <=> Pyruvate + Glyoxylate (R00470, EC 4.1.3.42). Catalysed by 2-dehydro-3-deoxyphosphogluconate aldolase / (4S)-4-hydroxy-2-oxoglutarate aldolase: CKY39_24245.
* N-Formylderivatives => Formate. N-Formyl-L-glutamate + H2O <=> Formate + L-Glutamate (R00525, EC 3.5.1.68). Catalysed by N-formylglutamate deformylase: hutG (CKY39_01060).
* N-Formylderivatives => Formate. 10-Formyltetrahydrofolate + H2O <=> Formate + Tetrahydrofolate (R00944, EC 3.5.1.10). Catalysed by formyltetrahydrofolate deformylase: purU (CKY39_29650).
* N-Formylderivatives => Formate. L-Formylkynurenine + H2O <=> Formate + L-Kynurenine (R01959, EC 3.5.1.9). Catalysed by arylformamidase: kynB (CKY39_25460).
* meso-Tartaric acid <=> 2-Hydroxy-3-oxosuccinate. meso-Tartaric acid + NAD+ <=> 2-Hydroxy-3-oxosuccinate + NADH + H+ (R02545, EC 1.1.1.93). Catalysed by tartrate dehydrogenase/decarboxylase / D-malate dehydrogenase: CKY39_08985, CKY39_12120.
* (R,R)-Tartaric acid <=> 2-Hydroxy-3-oxosuccinate. (R,R)-Tartaric acid + NAD+ <=> 2-Hydroxy-3-oxosuccinate + NADH + H+ (R06180, EC 1.1.1.93). Catalysed by tartrate dehydrogenase/decarboxylase / D-malate dehydrogenase: CKY39_08985, CKY39_12120.

Name of this pathway: Glyoxylate and dicarboxylate metabolism - Variovorax boronicumulans
KEGG pathway vbo00630
Class: Metabolism > Carbohydrate metabolism

Modules complete in this genome
* Glyoxylate cycle (M00012)
* Glycine cleavage system (M00621)
